Nlrx1
Organism: Rattus norvegicus (translated from human by orthology)
Evidence: text mining, prediction, high-throughput screens or automatic expansion of pathway diagrams; not curated as such by hand
Identifier: Q5FVQ8
Protein name: NLR family member X1

Text-mined or predicted regulation:
Transcription factors without a cited paper, each regulates transcription of Nlrx1: A0A8I5ZMQ8 [ENCODE-proximal, PAZAR, DoRothEA confidence D]; Egr1, Ets1, Fos, Tfap2c [PAZAR, DoRothEA confidence D]